Alanine, aspartate and glutamate metabolism - Pectobacterium peruviense
KEGG pathway ppeu00250
Organism: Pectobacterium peruviense (Prokaryotes > Bacteria > Enterobacteria > Pectobacterium)
Projected from a reference pathway through KEGG orthologs, so not all of it need apply to this organism.
Class: Metabolism > Amino acid metabolism

GABA (gamma-Aminobutyrate) shunt (module M00027, partly present):
1) L-Glutamate => 4-Aminobutanoate. Reaction R00261. No gene is listed for this step.
2) 4-Aminobutanoate <=> Succinate semialdehyde. 4-Aminobutanoate + 2-Oxoglutarate <=> Succinate semialdehyde + L-Glutamate (R01648, EC 2.6.1.19). Catalysed by 4-aminobutyrate aminotransferase: DUT67_09820.
3) Succinate semialdehyde => Succinate. Succinate semialdehyde + NAD+ + H2O <=> Succinate + NADH + H+ (R00713, EC 1.2.1.16). Catalysed by succinate-semialdehyde dehydrogenase / glutarate-semialdehyde dehydrogenase: DUT67_09825, DUT67_20535. Alternatively: Succinate semialdehyde + NADP+ + H2O <=> Succinate + NADPH + H+ (R00714, EC 1.2.1.16, 1.2.1.79). Catalysed by succinate-semialdehyde dehydrogenase / glutarate-semialdehyde dehydrogenase: DUT67_09825, DUT67_20535.

Further reactions:
  L-Glutamate <=> Ammonia + 2-Oxoglutarate. L-Glutamate + NADP+ + H2O <=> 2-Oxoglutarate + Ammonia + NADPH + H+ (R00248, EC 1.4.1.13, 1.4.1.4). Catalysed by glutamate dehydrogenase (NADP+): gdhA (DUT67_21750); glutamate synthase (NADPH) large chain: gltB (DUT67_20375); glutamate synthase (NADPH) small chain: DUT67_20380.
  L-Glutamine + 2-Oxoglutarate => L-Glutamate. 2 L-Glutamate + NADP+ <=> L-Glutamine + 2-Oxoglutarate + NADPH + H+ (R00114, EC 1.4.1.13). Catalysed by glutamate synthase (NADPH) large chain: gltB; glutamate synthase (NADPH) small chain: DUT67_20380.
  L-Glutamate => L-Glutamine. ATP + L-Glutamate + Ammonia <=> ADP + Orthophosphate + L-Glutamine (R00253, EC 6.3.1.2). Catalysed by glutamine synthetase: glnA (DUT67_21855).
  L-Glutamine => Ammonia + L-Glutamate. L-Glutamine + H2O <=> L-Glutamate + Ammonia (R00256, EC 6.3.5.5). Catalysed by carbamoyl-phosphate synthase large subunit: carB (DUT67_03130); carbamoyl-phosphate synthase small subunit: carA (DUT67_03125).
  L-Glutamine => Carbamoyl phosphate. 2 ATP + L-Glutamine + HCO3- + H2O <=> 2 ADP + Orthophosphate + L-Glutamate + Carbamoyl phosphate (R00575, EC 6.3.5.5). Catalysed by carbamoyl-phosphate synthase large subunit: carB; carbamoyl-phosphate synthase small subunit: carA.
  2-Oxoglutaramate => 2-Oxoglutarate. 2-Oxoglutaramate + H2O <=> 2-Oxoglutarate + Ammonia (R00269, EC 3.5.1.3). Catalysed by omega-amidase: DUT67_04810.
  L-Glutamine => D-Glucosamine 6-phosphate. L-Glutamine + D-Fructose 6-phosphate <=> L-Glutamate + D-Glucosamine 6-phosphate (R00768, EC 2.6.1.16). Catalysed by glutamine---fructose-6-phosphate transaminase (isomerizing): glmS (DUT67_22080).
  L-Glutamine => 5-Phosphoribosylamine. 5-Phosphoribosylamine + Diphosphate + L-Glutamate <=> L-Glutamine + 5-Phospho-alpha-D-ribose 1-diphosphate + H2O (R01072, EC 2.4.2.14). Catalysed by amidophosphoribosyltransferase: purF (DUT67_07265).
  L-Alanine <=> Pyruvate. L-Alanine + 2-Oxoglutarate <=> Pyruvate + L-Glutamate (R00258, EC 2.6.1.2). Catalysed by alanine-synthesizing transaminase: DUT67_07365.
  2-Oxosuccinamate => Oxaloacetate. 2-Oxosuccinamate + H2O <=> Oxaloacetate + Ammonia (R00348, EC 3.5.1.3). Catalysed by omega-amidase: DUT67_04810.
  L-Aspartate <=> Oxaloacetate. L-Aspartate + 2-Oxoglutarate <=> Oxaloacetate + L-Glutamate (R00355, EC 2.6.1.1). Catalysed by aspartate aminotransferase: DUT67_12190.
  L-Aspartate => Oxaloacetate. L-Aspartate + H2O + Oxygen <=> Oxaloacetate + Ammonia + Hydrogen peroxide (R00357, EC 1.4.3.16). Catalysed by L-aspartate oxidase: nadB (DUT67_06035).
  L-Aspartate => L-Asparagine. ATP + L-Aspartate + Ammonia <=> AMP + Diphosphate + L-Asparagine (R00483, EC 6.3.1.1). Catalysed by aspartate--ammonia ligase: asnA (DUT67_22000).
  L-Asparagine => L-Aspartate. L-Asparagine + H2O <=> L-Aspartate + Ammonia (R00485, EC 3.5.1.1). Catalysed by L-asparaginase: DUT67_01800, ansA (DUT67_11240), DUT67_16770; L-asparaginase / beta-aspartyl-peptidase: DUT67_21345.
  L-Aspartate => Fumarate. L-Aspartate <=> Fumarate + Ammonia (R00490, EC 4.3.1.1). Catalysed by aspartate ammonia-lyase: aspA (DUT67_19270), aspA (DUT67_19820).
  L-Aspartate <=> D-Aspartate (R00491, EC 5.1.1.13). Catalysed by aspartate racemase: DUT67_14320, DUT67_14460.
  L-Aspartate <=> L-Asparagine. ATP + L-Aspartate + L-Glutamine + H2O <=> AMP + Diphosphate + L-Asparagine + L-Glutamate (R00578, EC 6.3.5.4). Catalysed by asparagine synthase (glutamine-hydrolysing): asnB (DUT67_15590).
  L-Aspartate => N6-(1,2-Dicarboxyethyl)-AMP. GTP + IMP + L-Aspartate <=> GDP + Orthophosphate + N6-(1,2-Dicarboxyethyl)-AMP (R01135, EC 6.3.4.4). Catalysed by adenylosuccinate synthase: DUT67_02845.
  N6-(1,2-Dicarboxyethyl)-AMP => Fumarate. N6-(1,2-Dicarboxyethyl)-AMP <=> Fumarate + AMP (R01083, EC 4.3.2.2). Catalysed by adenylosuccinate lyase: purB (DUT67_11770).
  L-Aspartate => N-Carbamoyl-L-aspartate. Carbamoyl phosphate + L-Aspartate <=> Orthophosphate + N-Carbamoyl-L-aspartate (R01397, EC 2.1.3.2). Catalysed by aspartate carbamoyltransferase catalytic subunit: pyrB (DUT67_19970); aspartate carbamoyltransferase regulatory subunit: pyrI (DUT67_19975).
  L-Aspartate => N-(L-Arginino)succinate. ATP + L-Citrulline + L-Aspartate <=> AMP + Diphosphate + N-(L-Arginino)succinate (R01954, EC 6.3.4.5). Catalysed by argininosuccinate synthase: argG (DUT67_21475).
  N-(L-Arginino)succinate => Fumarate. N-(L-Arginino)succinate <=> Fumarate + L-Arginine (R01086, EC 4.3.2.1). Catalysed by argininosuccinate lyase: argH (DUT67_21055).

Other genes on the map:
  DUT67_01440
